Organism: Nocardioides mangrovicus. Proteins placed by automatic annotation (unreviewed entries).

Sub-pathway: malonate and urea from uracil
Step 2 of 3: barbiturase (EC 3.5.2.1). Genes: D9V37_02750 (A0A3L8P6Y9)
  barbiturate + H2O = 3-oxo-3-ureidopropanoate [RHEA:18653]

Pathway: uracil degradation via oxidative pathway (pyrimidine metabolism) in Nocardioides mangrovicus.
